Inorganic Ion Transport and Metabolism in Thermus thermophilus HB8
Subsystem of EMBL GEMs Thermus thermophilus HB8, a genome-scale metabolic model of Thermus thermophilus HB8. It holds 31 reactions and 13 genes.
The model file names no subsystems; reactions are grouped by the subsystem or pathway that their identifiers have in BiGG, VMH, KEGG or MetaCyc, so a group may be only a fragment of its pathway.

reaction | equation | compartment | EC | gene rule | PMID
FEENTERabcpp: Fe-enterobactin transport via ABC system (periplasm) | ATP [cytosol] + H2O [cytosol] + Fe-enterobactin [periplasm] → ADP [cytosol] + Fe-enterobactin [cytosol] + H+ [cytosol] + Phosphate [cytosol] | several | 3.6.3.34 | - | -
FEENTERR2: Fe-enterobactin reduction (Fe(III)-unloading) | 2 Fe-enterobactin + Reduced FMN → 2 Enterochelin + 2 Fe2+ + FMN + 2 H+ | cytosol | - | - | -
FE2t3pp: Iron (Fe+2) transport out via proton antiport (periplasm) | Fe2+ [cytosol] + H+ [periplasm] → H+ [cytosol] + Fe2+ [periplasm] | several | - | YP_144306.1 | -
FE2abcpp: Iron (II) transport via ABC system (periplasm) | ATP [cytosol] + H2O [cytosol] + Fe2+ [periplasm] → ADP [cytosol] + Fe2+ [cytosol] + H+ [cytosol] + Phosphate [cytosol] | several | - | YP_145047.1 or YP_145262.1 | -
FE2tpp: Iron (+2) transport in via permease (no H+) | Fe2+ [periplasm] → Fe2+ [cytosol] | several | - | YP_145207.1 | -
FEENTERtex: Enterochelin transport (secretion periplasm) | Enterochelin [periplasm] + H+ [periplasm] → H+ [cytosol] + Enterochelin [extracellular space] | several | - | - | -
HG2abcpp: Mercury (Hg+2) ABC transporter (periplasm) | ATP [cytosol] + H2O [cytosol] + Hg2+ [cytosol] → ADP [cytosol] + H+ [cytosol] + Phosphate [cytosol] + Hg2+ [periplasm] | several | - | YP_143972.1 | -
HG2t3pp: Mercury (Hg+2) transport out via proton antiport (periplasm) | Hg2+ [cytosol] + H+ [periplasm] → H+ [cytosol] + Hg2+ [periplasm] | several | - | YP_144306.1 | -
MG2uabcpp: Magnesium (Mg+2) ABC transporter (ubtake, periplasm) | ATP [cytosol] + H2O [cytosol] + Magnesium [periplasm] → ADP [cytosol] + H+ [cytosol] + Magnesium [cytosol] + Phosphate [cytosol] | several | 3.6.3.2 | YP_144407.1 | -
MOBDabcpp: Molybdate transport via ABC system (periplasm) | ATP [cytosol] + H2O [cytosol] + Molybdate [periplasm] → ADP [cytosol] + H+ [cytosol] + Molybdate [cytosol] + Phosphate [cytosol] | several | 3.6.3.29 | YP_143982.1 and YP_143983.1 | -
NAt3pp: Sodium transport out via proton antiport (cytoplasm to periplasm) | Sodium [cytosol] + H+ [periplasm] → H+ [cytosol] + Sodium [periplasm] | several | - | YP_144161.1 or YP_144738.1 | -
NH4tpp: Ammonia reversible transport (periplasm) | Ammonium [periplasm] ⇌ Ammonium [cytosol] | several | - | none (spontaneous) | -
O2tpp: O2 transport via diffusion (periplasm) | O2 [periplasm] ⇌ O2 [cytosol] | several | - | none (spontaneous) | -
CD2abcpp: Cadmium (Cd+2) ABC transporter (periplasm) | ATP [cytosol] + Cadmium [cytosol] + H2O [cytosol] → ADP [cytosol] + H+ [cytosol] + Phosphate [cytosol] + Cadmium [periplasm] | several | 3.6.3.46 | YP_143972.1 | -
CD2tpp: Cadmium (+2) transport in via permease (no H+) | Cadmium [periplasm] → Cadmium [cytosol] | several | - | YP_145207.1 | -
CD2t3pp: Cadmium (Cd+2) transport out via proton antiport (periplasm) | Cadmium [cytosol] + H+ [periplasm] → H+ [cytosol] + Cadmium [periplasm] | several | - | YP_144306.1 | -
COBALT2abcpp: Cobalt (Co+2) ABC transporter (periplasm) | ATP [cytosol] + Co2+ [cytosol] + H2O [cytosol] → ADP [cytosol] + H+ [cytosol] + Phosphate [cytosol] + Co2+ [periplasm] | several | - | YP_143972.1 | -
COBALT2tpp: Cobalt transport in via permease (no H+) | Co2+ [periplasm] → Co2+ [cytosol] | several | - | YP_145207.1 | -
COBALT2t3pp: Cobalt (Co+2) transport out via proton antiport (periplasm) | Co2+ [cytosol] + H+ [periplasm] → H+ [cytosol] + Co2+ [periplasm] | several | - | YP_144306.1 | -
CU2abcpp: Copper (Cu+2) ABC transporter (periplasm) | ATP [cytosol] + Cu2+ [cytosol] + H2O [cytosol] → ADP [cytosol] + H+ [cytosol] + Phosphate [cytosol] + Cu2+ [periplasm] | several | 3.6.3.4 | YP_143972.1 or YP_144986.1 | -
CU2tpp: Copper transport in via permease (no H+) | Cu2+ [periplasm] → Cu2+ [cytosol] | several | - | YP_145207.1 | -
Kt2pp: Potassium transport in via proton symport (periplasm) | H+ [periplasm] + Potassium [periplasm] → H+ [cytosol] + Potassium [cytosol] | several | - | YP_144440.1 | -
Kt3pp: Potassium transport out via proton antiport (periplasm) | Potassium [cytosol] + H+ [periplasm] → H+ [cytosol] + Potassium [periplasm] | several | - | YP_144088.1 | -
MN2t3pp: Manganese (Mn+2) transport out via proton antiport (periplasm) | Mn2+ [cytosol] + H+ [periplasm] → H+ [cytosol] + Mn2+ [periplasm] | several | - | YP_144306.1 | -
MN2tpp: Manganese transport in via permease (no H+) | Mn2+ [periplasm] → Mn2+ [cytosol] | several | - | YP_145207.1 | -
NI2abcpp: Nickle (Ni+2) ABC transporter (periplasm) | ATP [cytosol] + H2O [cytosol] + Nickel [cytosol] → ADP [cytosol] + H+ [cytosol] + Phosphate [cytosol] + Nickel [periplasm] | several | 3.6.3.24 | YP_143972.1 | -
NI2tpp: Nickel (+2) transport in via permease (no H+) | Nickel [periplasm] → Nickel [cytosol] | several | - | - | -
NI2t3pp: Nickle (Ni+2) transport out via proton antiport (periplasm) | Nickel [cytosol] + H+ [periplasm] → H+ [cytosol] + Nickel [periplasm] | several | - | YP_144306.1 | -
ZN2abcpp: Zinc (Zn+2) ABC transporter, efflux (periplasm) | ATP [cytosol] + H2O [cytosol] + Zinc [cytosol] → ADP [cytosol] + H+ [cytosol] + Phosphate [cytosol] + Zinc [periplasm] | several | 3.6.3.5 | YP_143972.1 | -
ZN2tpp: Zinc transport in via permease (no H+) | Zinc [periplasm] → Zinc [cytosol] | several | - | YP_145207.1 | -
ZN2t3pp: Zinc (Zn+2) transport out via proton antiport (periplasm) | Zinc [cytosol] + H+ [periplasm] → H+ [cytosol] + Zinc [periplasm] | several | - | YP_144306.1 | -